L-leucine biosynthesis in Psittacicella gerlachiana

Class: Amino-acid biosynthesis. Proteins placed by automatic annotation (unreviewed entries).

Sub-pathway: L-leucine from 3-methyl-2-oxobutanoate
Step 1 of 4: 2-isopropylmalate synthase (EC 2.3.3.13). Genes: leuA (CKF59_02930, A0A3A1YG48)
  3-methyl-2-oxobutanoate + acetyl-CoA + H2O = (2S)-2-isopropylmalate + CoA + H(+) [RHEA:21524]
Step 2 of 4: 3-isopropylmalate dehydratase (EC 4.2.1.33). Genes: leuD (CKF59_02945, A0A3A1YF38), leuC (CKF59_02940, A0A3A1YGG9)
  (2R,3S)-3-isopropylmalate = (2S)-2-isopropylmalate [RHEA:32287]
Step 3 of 4: 3-isopropylmalate dehydrogenase (EC 1.1.1.85). Genes: leuB (CKF59_02935, A0A3A1YFV0)
  (2R,3S)-3-isopropylmalate + NAD(+) = 4-methyl-2-oxopentanoate + CO2 + NADH [RHEA:32271]
Step 4 of 4: branched-chain-amino-acid transaminase (EC 2.6.1.42). Genes: CKF59_04455 (A0A3A1YCL6)
  L-isoleucine + 2-oxoglutarate = (S)-3-methyl-2-oxopentanoate + L-glutamate [RHEA:24801]
  L-leucine + 2-oxoglutarate = 4-methyl-2-oxopentanoate + L-glutamate [RHEA:18321]
  L-valine + 2-oxoglutarate = 3-methyl-2-oxobutanoate + L-glutamate [RHEA:24813]
